A KEGG organism pathway
Organism: Streptomyces coeruleorubidus (Prokaryotes > Bacteria > Actinomycetota > Streptomyces)
Projected from a reference pathway through KEGG orthologs, so not all of it need apply to this organism.

Reactions:
1-Acyl-sn-glycerol 3-phosphate => Phosphatidate. Phosphatidate + CoA <=> 1-Acyl-sn-glycerol 3-phosphate + Acyl-CoA (R02241, EC 2.3.1.51). Catalysed by 1-acyl-sn-glycerol-3-phosphate acyltransferase: CP976_06520, CP976_08865, CP976_09980, CP976_12265.
1,2-Diacyl-sn-glycerol => Triacylglycerol. Triacylglycerol + CoA <=> 1,2-Diacyl-sn-glycerol + Acyl-CoA (R02251, EC 2.3.1.20). Catalysed by wax synthase / diacylglycerol O-acyltransferase: CP976_37850.
sn-Glycerol 3-phosphate => Glycerol. sn-Glycerol 3-phosphate + H2O <=> Glycerol + Orthophosphate (R00841, EC 3.1.3.21). Catalysed by glycerol-1-phosphatase: CP976_10125.
Glycerol => sn-Glycerol 3-phosphate. ATP + Glycerol <=> ADP + sn-Glycerol 3-phosphate (R00847, EC 2.7.1.30). Catalysed by glycerol kinase: CP976_02600, glpK (CP976_07950), glpK (CP976_09385).
1,2-Diacyl-sn-glycerol => Phosphatidate. ATP + 1,2-Diacyl-sn-glycerol <=> ADP + Phosphatidate (R02240, EC 2.7.1.107). Catalysed by diacylglycerol kinase (ATP): CP976_09235.
Digalactosyl-diacylglycerol => 1,2-Diacyl-3-beta-D-galactosyl-sn-glycerol. Digalactosyl-diacylglycerol + H2O <=> 1,2-Diacyl-3-beta-D-galactosyl-sn-glycerol + D-Galactose (R04470, EC 3.2.1.22). Catalysed by alpha-galactosidase: CP976_00460, CP976_00700, CP976_00715, CP976_04765, CP976_16325, CP976_37165.
Glycerone => Glycerone phosphate. Phosphoenolpyruvate + Glycerone <=> Pyruvate + Glycerone phosphate (R01012, EC 2.7.1.121). Catalysed by phosphoenolpyruvate---glycerone phosphotransferase subunit DhaK: dhaK (CP976_01405); phosphoenolpyruvate---glycerone phosphotransferase subunit DhaL: dhaL (CP976_01410); phosphoenolpyruvate---glycerone phosphotransferase subunit DhaM: CP976_01415.
D-Glyceraldehyde <=> D-Glycerate. D-Glyceraldehyde + NAD+ + H2O <=> D-Glycerate + NADH + H+ (R01752, EC 1.2.1.3). Catalysed by aldehyde dehydrogenase (NAD+): CP976_03010, CP976_09670, CP976_13565, CP976_24255, CP976_27265.
D-Glycerate => 2-Phospho-D-glycerate. D-Glycerate + ATP <=> 2-Phospho-D-glycerate + ADP (R08572, EC 2.7.1.165). Catalysed by glycerate 2-kinase: CP976_12400, CP976_35235.
Glycerol <=> D-Glyceraldehyde. Glycerol + NADP+ <=> D-Glyceraldehyde + NADPH + H+ (R01041, EC 1.1.1.2). Catalysed by alcohol dehydrogenase (NADP+): CP976_13785, CP976_27405.

Compounds on the reference map, across all species:
UDP-glucose; Acyl-CoA; sn-Glycerol 3-phosphate; D-Glucose 1-phosphate; Glycerone phosphate; Glycerol; Fatty acid; Acyl-[acyl-carrier protein]; Glycerone; 3-Phospho-D-glycerate; D-Glycerate; Phosphatidate; Triacylglycerol; D-Glyceraldehyde; 2-Phospho-D-glycerate; 1,2-Diacyl-sn-glycerol; 1-Acyl-sn-glycerol 3-phosphate; 3-Hydroxypropanal; 1-Acylglycerol; Acyl phosphate; Propane-1,3-diol; 1,2-Diacyl-3-beta-D-galactosyl-sn-glycerol; 3-D-Glucosyl-1,2-diacylglycerol; 2-Acyl-3-O-(beta-D-galactosyl)-sn-glycerol; 1,2-Diacyl-3-[3-(alpha-D-N-acetylneuraminyl)-beta-D-galactosyl]-sn-glycerol; 3-beta-D-Galactosyl-sn-glycerol; Digalactosyl-diacylglycerol; Acyl1-monogalactosyl-diacylglycerol; Diglucosyldiacylglycerol; Glycerophosphoglycoglycerolipid; Lipoteichoic acid; 1,2-Diacyl-3-alpha-D-glucosyl-sn-glycerol; alpha-Kojibiosyldiacylglycerol; UDP-6-sulfoquinovose; Sulfoquinovosyldiacylglycerol; Glycerophosphoglycoglycerolipid; Lipoteichoic acid; 1,2-Diacyl-3-O-[beta-D-galactosyl-(1->6)-beta-D-galactosyl]-sn-glycerol

Name of this pathway: Glycerolipid metabolism - Streptomyces coeruleorubidus
KEGG pathway scoe00561
Class: Metabolism > Lipid metabolism

Related pathways:
Glycolysis / Gluconeogenesis; Fatty acid degradation; Glycerophospholipid metabolism
